Carbon fixation pathways in prokaryotes - Ottowia sp. oral taxon 894
KEGG pathway oto00720
Organism: Ottowia sp. oral taxon 894 (Prokaryotes > Bacteria > Betaproteobacteria > Ottowia)
Genes are placed on KEGG's reference pathway by orthology. The organism may not use every step.
Class: Metabolism > Energy metabolism

[Reductive citrate cycle (Arnon-Buchanan cycle) (module M00173, partly present)]
1. Acetyl-CoA => Pyruvate. Reaction R01196 or R10866. No gene is listed for this step.
2. Pyruvate => Phosphoenolpyruvate. ATP + Pyruvate + H2O <=> AMP + Phosphoenolpyruvate + Orthophosphate (R00199, EC 2.7.9.2). Catalysed by pyruvate, water dikinase: ADJ79_12510.
3. Phosphoenolpyruvate => Oxaloacetate. Reaction R00345. No gene is listed for this step.
4. Oxaloacetate => (S)-Malate. (S)-Malate + NAD+ <=> Oxaloacetate + NADH + H+ (R00342, EC 1.1.1.37). Catalysed by malate dehydrogenase: ADJ79_02165.
5. (S)-Malate <=> Fumarate. (S)-Malate <=> Fumarate + H2O (R01082, EC 4.2.1.2). Catalysed by fumarate hydratase, class II: ADJ79_00130.
6. Fumarate <=> Succinate. Quinone + Succinate <=> Hydroquinone + Fumarate (R02164, EC 1.3.5.1). Catalysed by succinate dehydrogenase flavoprotein subunit: ADJ79_02185; succinate dehydrogenase iron-sulfur subunit: sdhB (ADJ79_02190); succinate dehydrogenase cytochrome b subunit: ADJ79_02175; succinate dehydrogenase membrane anchor subunit: ADJ79_02180.
7. Succinate => Succinyl-CoA. ATP + Succinate + CoA <=> ADP + Orthophosphate + Succinyl-CoA (R00405, EC 6.2.1.5). Catalysed by succinyl-CoA synthetase alpha subunit: ADJ79_06550; succinyl-CoA synthetase beta subunit: sucC (ADJ79_06545).
8. Succinyl-CoA => 2-Oxoglutarate. Reaction R01197. No gene is listed for this step.
9. 2-Oxoglutarate => Isocitrate. Isocitrate + NADP+ <=> 2-Oxoglutarate + CO2 + NADPH + H+ (R00267, EC 1.1.1.42). Catalysed by isocitrate dehydrogenase: ADJ79_02050.
10. Isocitrate => cis-Aconitate. Isocitrate <=> cis-Aconitate + H2O (R01900, EC 4.2.1.3). Catalysed by aconitate hydratase 2 / 2-methylisocitrate dehydratase: ADJ79_02150.
11. cis-Aconitate => Citrate. Citrate <=> cis-Aconitate + H2O (R01325, EC 4.2.1.3). Catalysed by aconitate hydratase 2 / 2-methylisocitrate dehydratase: ADJ79_02150.
12. Citrate => (3S)-Citryl-CoA. Reaction R01322. No gene is listed for this step.
13. (3S)-Citryl-CoA => Oxaloacetate + Acetyl-CoA. Reaction R00354. No gene is listed for this step.

[Further reactions]
* Acetyl-CoA => Malonyl-CoA. ATP + Acetyl-CoA + HCO3- <=> ADP + Orthophosphate + Malonyl-CoA (R00742, EC 6.4.1.2). Catalysed by acetyl-CoA carboxylase, biotin carboxylase subunit: ADJ79_12550; acetyl-CoA carboxylase carboxyl transferase subunit alpha: ADJ79_01860; acetyl-CoA carboxylase carboxyl transferase subunit beta: ADJ79_01720; acetyl-CoA carboxylase biotin carboxyl carrier protein: ADJ79_12555.
* (R)-Methylmalonyl-CoA <=> Succinyl-CoA (R00833, EC 5.4.99.2). Catalysed by methylmalonyl-CoA mutase: ADJ79_00060.
* Acetoacetyl-CoA => Acetyl-CoA. 2 Acetyl-CoA <=> CoA + Acetoacetyl-CoA (R00238, EC 2.3.1.9). Catalysed by acetyl-CoA C-acetyltransferase: ADJ79_05455.
* 10-Formyltetrahydrofolate => 5,10-Methenyltetrahydrofolate. 5,10-Methenyltetrahydrofolate + H2O <=> 10-Formyltetrahydrofolate + H+ (R01655, EC 3.5.4.9). Catalysed by methylenetetrahydrofolate dehydrogenase (NADP+) / methenyltetrahydrofolate cyclohydrolase: ADJ79_03190.
* 5,10-Methenyltetrahydrofolate => 5,10-Methylenetetrahydrofolate. 5,10-Methylenetetrahydrofolate + NADP+ <=> 5,10-Methenyltetrahydrofolate + NADPH (R01220, EC 1.5.1.5). Catalysed by methylenetetrahydrofolate dehydrogenase (NADP+) / methenyltetrahydrofolate cyclohydrolase: ADJ79_03190.
* 5,10-Methylenetetrahydrofolate => 5-Methyltetrahydrofolate. 5-Methyltetrahydrofolate + NAD+ <=> 5,10-Methylenetetrahydrofolate + NADH + H+ (R07168, EC 1.5.1.54). Catalysed by methylenetetrahydrofolate reductase (NADH): ADJ79_12865.
